Ribosome 30S subunit in Solibacillus silvestris StLB046

Genome GCF_000271325.1 (Bacilli); 20 of 21 orthologous groups present.

- RpsA, Ribosomal protein S1 (COG0539): SSIL_RS14180 (WP_014824313.1, 380 aa)
- RpsB, Ribosomal protein S2 (COG0052): SSIL_RS15365 (WP_008403254.1, 240 aa)
- RpsC, Ribosomal protein S3 (COG0092): SSIL_RS01290 (WP_008406961.1, 218 aa)
- RpsD, Ribosomal protein S4 or related protein (COG0522): SSIL_RS06300 (WP_008407801.1, 200 aa)
- RpsE, Ribosomal protein S5 (COG0098): SSIL_RS01345 (WP_008406937.1, 166 aa)
- RpsF, Ribosomal protein S6 (COG0360): SSIL_RS00745 (WP_008408357.1, 96 aa)
- RpsG, Ribosomal protein S7 (COG0049): SSIL_RS01200 (WP_008406982.1, 156 aa)
- RpsH, Ribosomal protein S8 (COG0096): SSIL_RS01330 (WP_008406947.1, 132 aa)
- RpsI, Ribosomal protein S9 (COG0103): SSIL_RS01425 (WP_008406708.1, 130 aa)
- RpsJ, Ribosomal protein S10 (COG0051): SSIL_RS01255 (WP_008406970.1, 102 aa)
- RpsK, Ribosomal protein S11 (COG0100): SSIL_RS01385 (WP_008406718.1, 129 aa)
- RpsL, Ribosomal protein S12 (COG0048): SSIL_RS01195 (WP_008406983.1, 139 aa)
- RpsM, Ribosomal protein S13 (COG0099): SSIL_RS01380 (WP_008406720.1, 121 aa)
- RpsN, Ribosomal protein S14 (COG0199): SSIL_RS01325 (WP_008406949.1, 61 aa)
- RpsO, Ribosomal protein S15P/S13E (COG0184): SSIL_RS15270 (WP_008403229.1, 89 aa)
- RpsP, Ribosomal protein S16 (COG0228): SSIL_RS15640 (WP_008403312.1, 90 aa)
- RpsQ, Ribosomal protein S17 (COG0186): SSIL_RS01305 (WP_008406957.1, 87 aa)
- RpsR, Ribosomal protein S18 (COG0238): SSIL_RS00755 (WP_172954456.1, 79 aa)
- RpsS, Ribosomal protein S19 (COG0185): SSIL_RS01280 (WP_004233637.1, 92 aa)
- RpsT, Ribosomal protein S20 (COG0268): SSIL_RS08165 (WP_008407613.1, 82 aa)
Not found in this genome: RpsU (COG0828)
